# Glycerolipid metabolism - Leptospira kmetyi
KEGG pathway lkm00561
Organism: Leptospira kmetyi (Prokaryotes > Bacteria > Spirochaetota > Leptospira)
Derived from the reference map by orthology, which does not show that the pathway is active here.
Class: Metabolism > Lipid metabolism

## Acylglycerol degradation (module M00098, partly present)
(1) Triacylglycerol => 1,2-Diacyl-sn-glycerol. Triacylglycerol + H2O <=> 1,2-Diacyl-sn-glycerol + Fatty acid (R02250, EC 3.1.1.3). Catalysed by triacylglycerol lipase: EFP84_09000, EFP84_13815, EFP84_13820.
(2) 1,2-Diacyl-sn-glycerol => 1-Acylglycerol. 1,2-Diacyl-sn-glycerol + H2O <=> 1-Acylglycerol + Fatty acid (R02687, EC 3.1.1.3). Catalysed by triacylglycerol lipase: EFP84_09000, EFP84_13815, EFP84_13820.
(3) 1-Acylglycerol => Glycerol. Reaction R01351. No gene is listed for this step.

## Further reactions
* 1-Acyl-sn-glycerol 3-phosphate => Phosphatidate. Phosphatidate + CoA <=> 1-Acyl-sn-glycerol 3-phosphate + Acyl-CoA (R02241, EC 2.3.1.51). Catalysed by 1-acyl-sn-glycerol-3-phosphate acyltransferase: EFP84_12390, EFP84_04205, EFP84_00070, EFP84_11240.
* Glycerol => sn-Glycerol 3-phosphate. ATP + Glycerol <=> ADP + sn-Glycerol 3-phosphate (R00847, EC 2.7.1.30). Catalysed by glycerol kinase: EFP84_15190, glpK (EFP84_01220).
* Acyl phosphate + sn-Glycerol 3-phosphate => 1-Acyl-sn-glycerol 3-phosphate. Acyl phosphate + sn-Glycerol 3-phosphate <=> 1-Acyl-sn-glycerol 3-phosphate + Orthophosphate (R12241, EC 2.3.1.275). Catalysed by acyl phosphate:glycerol-3-phosphate acyltransferase: EFP84_04730.
* Digalactosyl-diacylglycerol => 1,2-Diacyl-3-beta-D-galactosyl-sn-glycerol. Digalactosyl-diacylglycerol + H2O <=> 1,2-Diacyl-3-beta-D-galactosyl-sn-glycerol + D-Galactose (R04470, EC 3.2.1.22). Catalysed by alpha-galactosidase: EFP84_16465.
* D-Glyceraldehyde <=> D-Glycerate. D-Glyceraldehyde + NAD+ + H2O <=> D-Glycerate + NADH + H+ (R01752, EC 1.2.1.3). Catalysed by aldehyde dehydrogenase (NAD+): EFP84_06865.
* D-Glycerate => 2-Phospho-D-glycerate. D-Glycerate + ATP <=> 2-Phospho-D-glycerate + ADP (R08572, EC 2.7.1.165). Catalysed by glycerate 2-kinase: EFP84_03195.
* Acyl-[acyl-carrier protein] => Acyl phosphate. Acyl-[acyl-carrier protein] + Orthophosphate <=> Acyl phosphate + Acyl-carrier protein (R12240, EC 2.3.1.274). Catalysed by phosphate acyltransferase: plsX (EFP84_16350).
